Path2Models BMID000000140893: Phenylpropanoid biosynthesis
Organism: Plasmodium chabaudi chabaudi
3 reactions and 1 gene.
The model assigns no subsystems; reactions are grouped by the KEGG pathway of their KEGG reaction, so a group may be only a fragment of its pathway. Arrows are two-way because the pipeline did not curate directions.

reaction | equation | compartment | EC | gene rule | PMID
MNXR15520_i: Donor:hydrogen-peroxide oxidoreductase | 4-hydroxycinnamyl alcohol <=> p-hydroxyphenyl lignin | intracellular | 1.11.1.21, 1.11.1.7 | PC000545_03_0 | -
MNXR15083_i: Donor:hydrogen-peroxide oxidoreductase | coniferol <=> guaiacyl lignin | intracellular | 1.11.1.21, 1.11.1.7 | PC000545_03_0 | -
MNXR35951_i: Donor:hydrogen-peroxide oxidoreductase | sinapyl alcohol <=> syringal lignin | intracellular | 1.11.1.21, 1.11.1.7 | PC000545_03_0 | -